MapMan bin: development > unspecified;cell > vesicle transport;minor CHO metabolism > others;protein
Species: Chlamydomonas reinhardtii
Database: MapMan bin assignment (MapMan 3, JGI v5.5)
Parent bin: development > unspecified;cell > vesicle transport;minor CHO metabolism
Child terms with annotated genes: development > unspecified;cell > vesicle transport;minor CHO metabolism > others;protein > degradation (1)

development > unspecified;cell > vesicle transport;minor CHO metabolism > others;protein > degradation (1):
CHLRE_17g715350v5
